# Peroxisome - Malaciobacter halophilus
KEGG pathway ahs04146
Organism: Malaciobacter halophilus (Prokaryotes > Bacteria > Campylobacterota > Malaciobacter)
The steps and any description are KEGG's general ones. This genome's genes are matched to them by orthology.
Class: Cellular Processes > Transport and catabolism

Genes:
* AHALO_2307: PhyH family dioxygenase [K00477; EC 1.14.11.18]
* icd (AHALO_1594): isocitrate dehydrogenase, monomeric [K00031; EC 1.1.1.42]
* sodB (AHALO_1674): superoxide dismutase (Fe) [K04564; EC 1.15.1.1]
